Heme O biosynthesis in Acrocarpospora corrugata

Class: Porphyrin-containing compound metabolism. Proteins placed by automatic annotation (unreviewed entries).

Sub-pathway: heme O from protoheme
Step 1 of 1: heme o synthase (EC 2.5.1.141). Genes: ctaB (Acor_27980, A0A5M3VWC5)
  heme b + (2E,6E)-farnesyl diphosphate + H2O = Fe(II)-heme o + diphosphate [RHEA:28070]
